Organism: Ananas comosus
Source: MapMan bin assignment (PLAZA 5.0)

Genes assigned to this bin (1):
- LOC109718818 (wee1-like protein kinase)

MapMan bin: Protein modification > phosphorylation > protein kinase (WEE)
Identifier: 18.4.19
Parent bin: Protein modification > phosphorylation
